Pyridoxal 5'-phosphate biosynthesis in Saccharothrix ecbatanensis

Class: Cofactor biosynthesis. Proteins placed by automatic annotation (unreviewed entries).

Member: pyridoxal 5'-phosphate synthase (glutamine hydrolyzing) (EC 4.3.3.6). Genes: pdxS (F4560_003950, A0A7W9HKW2)
  aldehydo-D-ribose 5-phosphate + D-glyceraldehyde 3-phosphate + L-glutamine = pyridoxal 5'-phosphate + L-glutamate + phosphate + 3 H2O + H(+) [RHEA:31507]
Member: pyridoxal 5'-phosphate synthase (glutamine hydrolyzing) (EC 4.3.3.6); glutaminase (EC 3.5.1.2). Genes: pdxT (F4560_003936, A0A7W9HKV2)
  aldehydo-D-ribose 5-phosphate + D-glyceraldehyde 3-phosphate + L-glutamine = pyridoxal 5'-phosphate + L-glutamate + phosphate + 3 H2O + H(+) [RHEA:31507]
  L-glutamine + H2O = L-glutamate + NH4(+) [RHEA:15889]
